L-threonine biosynthesis in Meiothermus ruber DSM 1279

Class: Amino-acid biosynthesis. Proteins placed by automatic annotation (unreviewed entries).

Sub-pathway: L-threonine from L-aspartate
Step 1 of 5: aspartate kinase (EC 2.7.2.4). Genes: Mrub_0976 (D3PQK8)
  L-aspartate + ATP = 4-phospho-L-aspartate + ADP [RHEA:23776]
Step 2 of 5: aspartate-semialdehyde dehydrogenase (EC 1.2.1.11). Genes: asd (Mrub_1641, D3PSG9)
  L-aspartate 4-semialdehyde + phosphate + NADP(+) = 4-phospho-L-aspartate + NADPH + H(+) [RHEA:24284]
Step 4 of 5: homoserine kinase (EC 2.7.1.39). Genes: thrB (Mrub_2050, D3PTM2)
  L-homoserine + ATP = O-phospho-L-homoserine + ADP + H(+) [RHEA:13985]
Step 5 of 5: threonine synthase (EC 4.2.3.1). Genes: Mrub_2402 (D3PLR2)
  O-phospho-L-homoserine + H2O = L-threonine + phosphate [RHEA:10840]

Not placed at a step:
Other members. Genes: Mrub_2400 (D3PLR0)
